Organism: Piscinibacter aquaticus. Proteins placed by automatic annotation (unreviewed entries).

Other members. Genes: cobD (FSC37_07095, A0A5C6U270)

Pathway: adenosylcobalamin biosynthesis (cofactor biosynthesis) in Piscinibacter aquaticus.
